Organism: Sinomonas humi. Proteins placed by automatic annotation (unreviewed entries).

Member: D-alanine--D-alanine ligase (EC 6.3.2.4). Genes: ddl (LK10_20035, A0A0B2AA83)
  2 D-alanine + ATP = D-alanyl-D-alanine + ADP + phosphate + H(+) [RHEA:11224]
Member: UDP-N-acetylmuramate dehydrogenase (EC 1.3.1.98). Genes: murB (LK10_14515, A0A0B2ADW1)
  UDP-N-acetyl-alpha-D-muramate + NADP(+) = UDP-N-acetyl-3-O-(1-carboxyvinyl)-alpha-D-glucosamine + NADPH + H(+) [RHEA:12248]
Member: glutamate racemase (EC 5.1.1.3). Genes: murI (LK10_02710, A0A0B2ANW4)
  L-glutamate = D-glutamate [RHEA:12813]
Member: UDP-N-acetylmuramoyl-L-alanine--D-glutamate ligase (EC 6.3.2.9). Genes: murD (LK10_10115, A0A0B2AMP1)
  UDP-N-acetyl-alpha-D-muramoyl-L-alanine + D-glutamate + ATP = UDP-N-acetyl-alpha-D-muramoyl-L-alanyl-D-glutamate + ADP + phosphate + H(+) [RHEA:16429]
Member: UDP-N-acetylglucosamine 1-carboxyvinyltransferase (EC 2.5.1.7). Genes: murA (LK10_20050, A0A0B2ABC3)
  phosphoenolpyruvate + UDP-N-acetyl-alpha-D-glucosamine = UDP-N-acetyl-3-O-(1-carboxyvinyl)-alpha-D-glucosamine + phosphate [RHEA:18681]
Member: UDP-N-acetylmuramate--L-alanine ligase (EC 6.3.2.8). Genes: murC (LK10_10100, A0A0B2AMV6)
  UDP-N-acetyl-alpha-D-muramate + L-alanine + ATP = UDP-N-acetyl-alpha-D-muramoyl-L-alanine + ADP + phosphate + H(+) [RHEA:23372]
Member: UDP-N-acetylmuramoyl-tripeptide--D-alanyl-D-alanine ligase (EC 6.3.2.10). Genes: murF (LK10_10125, A0A0B2AMK2)
  D-alanyl-D-alanine + UDP-N-acetyl-alpha-D-muramoyl-L-alanyl-gamma-D-glutamyl-meso-2,6-diaminopimelate + ATP = UDP-N-acetyl-alpha-D-muramoyl-L-alanyl-gamma-D-glutamyl-meso-2,6-diaminopimeloyl-D-alanyl-D-alanine + ADP + phosphate + H(+) [RHEA:28374]
Member: phospho-N-acetylmuramoyl-pentapeptide-transferase (EC 2.7.8.13). Genes: mraY (LK10_10120, A0A0B2AMZ2)
  UDP-N-acetyl-alpha-D-muramoyl-L-alanyl-gamma-D-glutamyl-meso-2,6-diaminopimeloyl-D-alanyl-D-alanine + di-trans,octa-cis-undecaprenyl phosphate = di-trans,octa-cis-undecaprenyl diphospho-N-acetyl-alpha-D-muramoyl-L-alanyl-D-glutamyl-meso-2,6-diaminopimeloyl-D-alanyl-D-alanine + UMP [RHEA:28386]
Member: undecaprenyldiphospho-muramoylpentapeptide beta-N-acetylglucosaminyltransferase (EC 2.4.1.227). Genes: murG (LK10_10105, A0A0B2AN42)
  di-trans,octa-cis-undecaprenyl diphospho-N-acetyl-alpha-D-muramoyl-L-alanyl-D-glutamyl-meso-2,6-diaminopimeloyl-D-alanyl-D-alanine + UDP-N-acetyl-alpha-D-glucosamine = di-trans,octa-cis-undecaprenyl diphospho-[N-acetyl-alpha-D-glucosaminyl-(1->4)]-N-acetyl-alpha-D-muramoyl-L-alanyl-D-glutamyl-meso-2,6-diaminopimeloyl-D-alanyl-D-alanine + UDP + H(+) [RHEA:31227]
Other members. Genes: LK10_13390 (A0A0B2AG86), murE (LK10_10130, A0A0B2AMS3)

Pathway: peptidoglycan biosynthesis (cell wall biogenesis) in Sinomonas humi.
